NAD(+) biosynthesis in Fictibacillus solisalsi

Class: Cofactor biosynthesis. Proteins placed by automatic annotation (unreviewed entries).

Sub-pathway: iminoaspartate from L-aspartate (dehydrogenase route)
Step 1 of 1: aspartate dehydrogenase (EC 1.4.1.21). Genes: nadX (SAMN04488137_0463, A0A1G9TS13)
  L-aspartate + NADP(+) + H2O = oxaloacetate + NH4(+) + NADPH + H(+) [RHEA:11784]
  L-aspartate + NAD(+) + H2O = oxaloacetate + NH4(+) + NADH + H(+) [RHEA:11788]

Sub-pathway: iminoaspartate from L-aspartate (oxidase route)
Step 1 of 1: L-aspartate oxidase (EC 1.4.3.16). Genes: SAMN04488137_2337 (A0A1G9WRH7)
  L-aspartate + O2 = iminosuccinate + H2O2 [RHEA:25876]

Sub-pathway: nicotinate D-ribonucleotide from nicotinate
Step 1 of 1: nicotinate phosphoribosyltransferase (EC 6.3.4.21). Genes: SAMN04488137_4803 (A0A1H0C5B8)
  5-phospho-alpha-D-ribose 1-diphosphate + nicotinate + ATP + H2O = nicotinate beta-D-ribonucleotide + ADP + phosphate + diphosphate [RHEA:36163]
Step 1 of 1: nicotinate phosphoribosyltransferase (EC 6.3.4.21); nicotinate-nucleotide diphosphorylase (carboxylating) (EC 2.4.2.19). Genes: SAMN04488137_2515 (A0A1G9X2B0)
  5-phospho-alpha-D-ribose 1-diphosphate + nicotinate + ATP + H2O = nicotinate beta-D-ribonucleotide + ADP + phosphate + diphosphate [RHEA:36163]
  nicotinate beta-D-ribonucleotide + CO2 + diphosphate = quinolinate + 5-phospho-alpha-D-ribose 1-diphosphate + 2 H(+) [RHEA:12733]

Sub-pathway: quinolinate from L-kynurenine
Step 2 of 3: kynureninase (EC 3.7.1.3). Genes: kynU (SAMN04488137_2720, A0A1G9XCX8)
  L-kynurenine + H2O = anthranilate + L-alanine + H(+) [RHEA:16813]
  3-hydroxy-L-kynurenine + H2O = 3-hydroxyanthranilate + L-alanine + H(+) [RHEA:25143]

Sub-pathway: quinolinate from iminoaspartate
Step 1 of 1: quinolinate synthase (EC 2.5.1.72). Genes: nadA (SAMN04488137_2335, A0A1G9WS92)
  iminosuccinate + dihydroxyacetone phosphate = quinolinate + phosphate + 2 H2O + H(+) [RHEA:25888]

Sub-pathway: nicotinate D-ribonucleotide from quinolinate
Step 1 of 1: nicotinate-nucleotide diphosphorylase (carboxylating) (EC 2.4.2.19). Genes: SAMN04488137_2336 (A0A1G9WRQ6)
  nicotinate beta-D-ribonucleotide + CO2 + diphosphate = quinolinate + 5-phospho-alpha-D-ribose 1-diphosphate + 2 H(+) [RHEA:12733]

Sub-pathway: deamido-NAD(+) from nicotinate D-ribonucleotide
Step 1 of 1: nicotinate-nucleotide adenylyltransferase (EC 2.7.7.18). Genes: nadD (SAMN04488137_2147, A0A1G9WFL8)
  nicotinate beta-D-ribonucleotide + ATP + H(+) = deamido-NAD(+) + diphosphate [RHEA:22860]

Sub-pathway: NAD(+) from deamido-NAD(+) (ammonia route)
Step 1 of 1: NAD(+) synthase (EC 6.3.1.5). Genes: nadE (SAMN04488137_1443, A0A1G9V9E2)
  deamido-NAD(+) + NH4(+) + ATP = AMP + diphosphate + NAD(+) + H(+) [RHEA:21188]
